Transport in Arenibacter algicola SMS7
Subsystem of EMBL GEMs Arenibacter algicola SMS7, a genome-scale metabolic model of Arenibacter algicola SMS7. It holds 54 reactions and 37 genes.
The model file names no subsystems; reactions are grouped by the subsystem or pathway that their identifiers have in BiGG, VMH, KEGG or MetaCyc, so a group may be only a fragment of its pathway.

reaction | equation | compartment | EC | gene rule | PMID
2PGLYCt6: 2 Phosphoglycolate transport inout via proton symport | H+ [extracellular space] + 2-Phosphoglycolate [extracellular space] ⇌ 2-Phosphoglycolate [cytosol] + H+ [cytosol] | several | - | - | -
ABTt_1: L arabinitol transport via passive diffusion | L Arabinitol [extracellular space] ⇌ L Arabinitol [cytosol] | several | - | - | -
ADNt2: Adenosine transport in via proton symport | Adenosine [extracellular space] + H+ [extracellular space] → Adenosine [cytosol] + H+ [cytosol] | several | - | WP_093977024.1 | -
ARBt2r: L-arabinose transport via proton symport | L-Arabinose [extracellular space] + H+ [extracellular space] ⇌ L-Arabinose [cytosol] + H+ [cytosol] | several | - | WP_031442347.1 | -
ASPt2r: L aspartate reversible transport via proton symport | L-Aspartate [extracellular space] + H+ [extracellular space] ⇌ L-Aspartate [cytosol] + H+ [cytosol] | several | - | WP_093980105.1 | -
CA2abc1: Calcium efflux  via ABC system | ATP [cytosol] + Calcium [cytosol] + H2O [cytosol] → ADP [cytosol] + H+ [cytosol] + Phosphate [cytosol] + Calcium [extracellular space] | several | 3.6.3, 3.6.3.8 | WP_093979341.1 | -
CD2abc1: Cadmium transport out via ABC system | ATP [cytosol] + Cadmium [cytosol] + H2O [cytosol] → ADP [cytosol] + H+ [cytosol] + Phosphate [cytosol] + Cadmium [extracellular space] | several | 3.6.3.46 | WP_093978618.1 or WP_093980577.1 | -
CD2t4: Cadminum transport out via antiport | Cadmium [cytosol] + H+ [extracellular space] + Potassium [extracellular space] → H+ [cytosol] + Potassium [cytosol] + Cadmium [extracellular space] | several | - | WP_093978500.1 | -
CITt12: Citrate transport in via Ni complex | Citrate [extracellular space] + H+ [extracellular space] + Nickel [extracellular space] → Citrate [cytosol] + H+ [cytosol] + Nickel [cytosol] | several | - | - | -
COBALTt5: Cobalt (Co+2) transport via diffusion (extracellular to cytoplasm) | Co2+ [cytosol] ⇌ Co2+ [extracellular space] | several | - | WP_093979489.1 | -
Cut1: Copper export via ATPase | ATP [cytosol] + Cu2+ [cytosol] + H2O [cytosol] → ADP [cytosol] + H+ [cytosol] + Phosphate [cytosol] + Cu2+ [extracellular space] | several | 3.6.3.4 | WP_093978430.1 or WP_093978495.1 | -
CYTDt2: Cytidine transport in via proton symport | Cytidine [extracellular space] + H+ [extracellular space] → Cytidine [cytosol] + H+ [cytosol] | several | - | WP_093977024.1 | -
DACTt3: Diacetyl transport out via proton antiport | H+ [extracellular space] + Diacetyl [cytosol] → H+ [cytosol] + Diacetyl [extracellular space] | several | - | - | -
DHAt: Dihydroxyacetone transport via facilitated diffusion | Dihydroxyacetone [extracellular space] ⇌ Dihydroxyacetone [cytosol] | several | - | - | -
FE2abc: Iron (II) transport via ABC system | ATP [cytosol] + H2O [cytosol] + Fe2+ [extracellular space] → ADP [cytosol] + Fe2+ [cytosol] + H+ [cytosol] + Phosphate [cytosol] | several | - | WP_093977147.1 or WP_093977913.1 or (WP_093977913.1 and WP_093980022.1) | -
FEDCabc: Iron  III  dicitrate transport via ABC system | ATP [cytosol] + H2O [cytosol] + 2 Citrate [extracellular space] + Fe3+ [extracellular space] → ADP [cytosol] + 2 Citrate [cytosol] + Fe3+ [cytosol] + H+ [cytosol] + Phosphate [cytosol] | several | - | WP_093978475.1 | -
FRUt3: D-fructose transport in via proton symport (periplasm) | D-Fructose [periplasm] + H+ [periplasm] → D-Fructose [cytosol] + H+ [cytosol] | several | - | WP_051891902.1 | -
FUMt2r: Fumarate reversible transport via symport | Fumarate [extracellular space] + H+ [extracellular space] ⇌ Fumarate [cytosol] + H+ [cytosol] | several | - | - | -
GALCTNt2r: D-galactonate transport via proton symport, reversible | D-Galactonate [extracellular space] + H+ [extracellular space] ⇌ D-Galactonate [cytosol] + H+ [cytosol] | several | - | - | -
GALt2: D galactose transport in via proton symport | D-Galactose [extracellular space] + H+ [extracellular space] → D-Galactose [cytosol] + H+ [cytosol] | several | - | WP_031442347.1 or WP_093976879.1 | -
GALTpts: Galactitol transport via PEP:Pyr PTS | Phosphoenolpyruvate [cytosol] + Galactitol [extracellular space] → Galactitol 1-phosphate [cytosol] + Pyruvate [cytosol] | several | - | - | -
GALURt2r: D-galacturonate transport via proton symport, reversible | D-Galacturonate [extracellular space] + H+ [extracellular space] ⇌ D-Galacturonate [cytosol] + H+ [cytosol] | several | - | WP_093978957.1 | -
GLCNt2r: D-gluconate transport via proton symport, reversible | D-Gluconate [extracellular space] + H+ [extracellular space] ⇌ D-Gluconate [cytosol] + H+ [cytosol] | several | - | WP_093977386.1 or WP_093977754.1 | -
GLCURt2r: D-glucuronate transport via proton symport, reversible | D-Glucuronate [extracellular space] + H+ [extracellular space] ⇌ D-Glucuronate [cytosol] + H+ [cytosol] | several | - | WP_093978957.1 | -
GLUt2r: L glutamate transport via proton symport  reversible | L-Glutamate [extracellular space] + H+ [extracellular space] ⇌ L-Glutamate [cytosol] + H+ [cytosol] | several | - | WP_093980105.1 or WP_093980106.1 | -
GLUt4: Na+/glutamate symport | L-Glutamate [extracellular space] + Sodium [extracellular space] → L-Glutamate [cytosol] + Sodium [cytosol] | several | - | WP_093980106.1 | -
GLY3Pt2: Glycerol 3 phosphate transport in via proton symport | Glycerol 3-phosphate [extracellular space] + H+ [extracellular space] → Glycerol 3-phosphate [cytosol] + H+ [cytosol] | several | - | WP_093978283.1 | -
GLYBt2r: Glycine betaine transport via proton symport, reversible | Glycine betaine [extracellular space] + H+ [extracellular space] ⇌ Glycine betaine [cytosol] + H+ [cytosol] | several | - | WP_093976980.1 | -
GLYC3Pt6: Glycerol-3-phosphate : phosphate antiporter | Phosphate [cytosol] + Glycerol 3-phosphate [extracellular space] → Glycerol 3-phosphate [cytosol] + Phosphate [extracellular space] | several | - | WP_093978283.1 | -
GLYCt1: Glycerol transport via uniport (facilitated diffusion) | Glycerol [extracellular space] → Glycerol [cytosol] | several | - | WP_093977326.1 | -
HDCAt2pp: Hexadecanoate transport via proton symport | H+ [periplasm] + Hexadecanoate (n-C16:0) [periplasm] → H+ [cytosol] + Hexadecanoate (n-C16:0) [cytosol] | several | - | WP_093980212.1 | -
HGt: Mercury transport | Hg2+ [extracellular space] ⇌ Hg2+ [cytosol] | several | - | WP_093978491.1 | -
HISt2r: L histidine reversible transport via proton symport | H+ [extracellular space] + L-Histidine [extracellular space] ⇌ H+ [cytosol] + L-Histidine [cytosol] | several | - | WP_093978479.1 | -
ID3ACALDt: Indoleacetaldehyde transport  extracellular | Indole 3 acetaldehyde [cytosol] ⇌ Indole 3 acetaldehyde [extracellular space] | several | - | - | -
ILEt2r: L isoleucine reversible transport via proton symport | H+ [extracellular space] + L-Isoleucine [extracellular space] ⇌ H+ [cytosol] + L-Isoleucine [cytosol] | several | - | WP_093977829.1 | -
Kt1: Potassium transport via uniport (facilitated diffusion) | Potassium [extracellular space] → Potassium [cytosol] | several | - | WP_093980187.1 | -
LEUt2r: L leucine reversible transport via proton symport | H+ [extracellular space] + L-Leucine [extracellular space] ⇌ H+ [cytosol] + L-Leucine [cytosol] | several | - | WP_093977829.1 | -
LYSt3r: L lysine transport out via proton antiport reversible | L-Lysine [cytosol] + H+ [extracellular space] → H+ [cytosol] + L-Lysine [extracellular space] | several | - | WP_093979168.1 | -
MALt10: Malate HNa lactate antiporter | L-Lactate [cytosol] + Sodium [cytosol] + 2 H+ [extracellular space] + L-Malate [extracellular space] → 2 H+ [cytosol] + L-Malate [cytosol] + L-Lactate [extracellular space] + Sodium [extracellular space] | several | - | WP_093979795.1 | -
MALTHPabc | ATP [cytosol] + H2O [cytosol] + Maltoheptaose [extracellular space] → ADP [cytosol] + H+ [cytosol] + Maltoheptaose [cytosol] + Phosphate [cytosol] | several | - | - | -
MGt5: Magnesium transport in/out via permease (no H+) | Magnesium [extracellular space] → Magnesium [cytosol] | several | - | WP_031442098.1 or WP_031444182.1 or WP_093979489.1 | -
MNt2: Manganese transport in via proton symport | H+ [extracellular space] + Mn2+ [extracellular space] → H+ [cytosol] + Mn2+ [cytosol] | several | - | WP_093979819.1 | -
NH4tpp_1: Ammonia ireversible transport (periplasm) | H+ [periplasm] + Ammonium [periplasm] → H+ [cytosol] + Ammonium [cytosol] | several | - | WP_093980310.1 | -
OAO5t3pp: O-antigen unit (O5) translocase | H+ [periplasm] + Undecaprenyl diphosphate galactose-rhamnose-mannose-abequose-acetyl [cytosol] → H+ [cytosol] + Undecaprenyl diphosphate galactose-rhamnose-mannose-abequose-acetyl [periplasm] | several | - | - | -
OAO5t3ex: O-antigen unit (O5) translocase | Undecaprenyl diphosphate galactose-rhamnose-mannose-abequose-acetyl [periplasm] → Undecaprenyl diphosphate galactose-rhamnose-mannose-abequose-acetyl [extracellular space] | several | - | - | -
PDIMAT: Pdima translocase | Phthiocerol dimycocerosate A (Mtb) [cytosol] → Phthiocerol dimycocerosate A (Mtb) [extracellular space] | several | - | - | -
SO4t2: Sulfate transport in via proton symport | H+ [extracellular space] + Sulfate [extracellular space] → H+ [cytosol] + Sulfate [cytosol] | several | - | WP_031445736.1 or WP_093976887.1 or WP_093979486.1 | -
SPMDabc: Spermidine transport via ABC system | ATP [cytosol] + H2O [cytosol] + Spermidine [extracellular space] → ADP [cytosol] + H+ [cytosol] + Phosphate [cytosol] + Spermidine [cytosol] | several | 3.6.3.31 | - | -
St: Sulfur diffusion | Sulfur [extracellular space] ⇌ Sulfur [cytosol] | several | - | none (spontaneous) | -
THMDt2: Thymidine transport in via proton symport | H+ [extracellular space] + Thymidine [extracellular space] → H+ [cytosol] + Thymidine [cytosol] | several | - | WP_093977024.1 | -
TREpts: Trehalose transport via PEP:Pyr PTS | Phosphoenolpyruvate [cytosol] + Trehalose [extracellular space] → Pyruvate [cytosol] + Alpha,alpha'-Trehalose 6-phosphate [cytosol] | several | 2.7.1.69 | - | -
VALt2r: L valine reversible transport via proton symport | H+ [extracellular space] + L-Valine [extracellular space] ⇌ H+ [cytosol] + L-Valine [cytosol] | several | - | WP_093977829.1 | -
XYLt2: D-xylose transport in via proton symport | H+ [extracellular space] + D-Xylose [extracellular space] → H+ [cytosol] + D-Xylose [cytosol] | several | - | WP_031442347.1 or WP_051891902.1 | -
ZN2t4: Zinc transport out via antiport | Zinc [cytosol] + H+ [extracellular space] + Potassium [extracellular space] → H+ [cytosol] + Potassium [cytosol] + Zinc [extracellular space] | several | - | WP_093978500.1 | -